chlorogenic acid biosynthesis II

Organism: Linum usitatissimum
Source: FlaxCyc enzyme list, placed on PMN pathways by enzyme name (computationally predicted pathway/genome database)

Reactions in order:
1. L-quinate + (E)-4-coumaroyl-CoA => trans-5-O-(4-coumaroyl)-D-quinate + coenzyme A (EC 2.3.1.133; RXN-2601)
   no enzyme is linked to this step in the database
2. H+ + trans-5-O-(4-coumaroyl)-D-quinate + dioxygen + NADPH => chlorogenate + H2O + NADP+ (EC 1.14.13.36; 1.14.13.36-RXN)
   enzyme: trans-5-O-(4-coumaroyl)-D-quinate,NADPH:oxygen oxidoreductase (3-hydroxylating), encoded by LUS10036627.G, LUS10005780.G, LUS10020849.G, LUS10033522.G, LUS10035844.G
3. shikimate + (E)-4-coumaroyl-CoA => 4-coumaroylshikimate + coenzyme A (EC 2.3.1.133; 2.3.1.133-RXN)
   enzyme: shikimate O-hydroxycinnamoyltransferase, encoded by LUS10040351.G, LUS10037266.G, LUS10039255.G, LUS10039256.G, LUS10027778.G, LUS10027500.G, LUS10028267.G, LUS10041591.G, LUS10002321.G, LUS10031725.G, LUS10035519.G, LUS10018983.G, LUS10031148.G, LUS10031149.G, LUS10026097.G, LUS10026123.G
4. 4-coumaroylshikimate + NADPH + dioxygen + H+ => 5-O-caffeoylshikimate + NADP+ + H2O (EC 1.14.13.36; RXN-2581)
   enzyme: p-coumaroyl ester 3'-hydroxylase, encoded by LUS10036627.G, LUS10005780.G, LUS10020849.G, LUS10033522.G, LUS10035844.G

Genes (21): LUS10036627.G, LUS10005780.G, LUS10020849.G, LUS10033522.G, LUS10035844.G, LUS10040351.G, LUS10037266.G, LUS10039255.G, LUS10039256.G, LUS10027778.G, LUS10027500.G, LUS10028267.G, LUS10041591.G, LUS10002321.G, LUS10031725.G, LUS10035519.G, LUS10018983.G, LUS10031148.G, LUS10031149.G, LUS10026097.G, LUS10026123.G

Identifier: PWY-6040
Pathway class: Cinnamate Biosynthesis
Evidence in the reference record: computational

Summary (from the reference record of this pathway):
Chlorogenic acid 5-O-caffeoyl-D-quinic acid of the most widespread hydroxycinnamic acid derivatives in the plant kingdom. Their physiological roles include defense, disease resistance and role in growth regulation [PMID 2821918]. The reaction is strictly dependent on molecular oxygen and on NADPH as reducing cofactor. only one enzyme species which is responsible for the hydroxylation of the 5-O-(4-coumaric) esters of both D-quinate and shikimate. The activity of this enzyme is greatly increased by in vivo irradiation of the cells with blue/uv light. Biosynthesis of the predominant caffeic acid conjugates in carrot Daucus carota cells occurs via the corresponding 4-coumaric acid esters. Thus, in this system, 5-O-(4-coumaroyl)-D-quinate can be seen as the final intermediate in the chlorogenic acid pathway.
